A KEGG organism pathway
Organism: Microbacterium sufflavum (Prokaryotes > Bacteria > Actinomycetota > Microbacterium)
Projected from a reference pathway through KEGG orthologs, so not all of it need apply to this organism.
Only part of this genome's gene assignments is listed here.

[Reaction sequence 1 (genes listed for only part of it)]
1. Oxaloacetate => Phosphoenolpyruvate. GTP + Oxaloacetate <=> GDP + Phosphoenolpyruvate + CO2 (R00431, EC 4.1.1.32). Catalysed by phosphoenolpyruvate carboxykinase (GTP): KV394_10555. Alternatively: ITP + Oxaloacetate <=> IDP + Phosphoenolpyruvate + CO2 (R00726, EC 4.1.1.32). Catalysed by phosphoenolpyruvate carboxykinase (GTP): KV394_10555.
2. Phosphoenolpyruvate <=> 2-Phospho-D-glycerate. 2-Phospho-D-glycerate <=> Phosphoenolpyruvate + H2O (R00658, EC 4.2.1.11). Catalysed by enolase 1/2/3: eno (KV394_10705).
3. 2-Phospho-D-glycerate <=> 3-Phospho-D-glycerate. Reaction R01518.
4. 3-Phospho-D-glycerate <=> 3-Phospho-D-glyceroyl phosphate. Reaction R01512.
5. 3-Phospho-D-glyceroyl phosphate <=> D-Glyceraldehyde 3-phosphate. D-Glyceraldehyde 3-phosphate + Orthophosphate + NAD+ <=> 3-Phospho-D-glyceroyl phosphate + NADH + H+ (R01061, EC 1.2.1.12). Catalysed by glyceraldehyde 3-phosphate dehydrogenase (phosphorylating): gap (KV394_15450).
6. D-Glyceraldehyde 3-phosphate <=> Glycerone phosphate (R01015, EC 5.3.1.1). Catalysed by triosephosphate isomerase (TIM): tpiA (KV394_15440).
7. Glycerone phosphate + D-Glyceraldehyde 3-phosphate <=> D-Fructose 1,6-bisphosphate. Reaction R01068.
8. D-Fructose 1,6-bisphosphate => D-Fructose 6-phosphate. D-Fructose 1,6-bisphosphate + H2O <=> D-Fructose 6-phosphate + Orthophosphate (R00762, EC 3.1.3.11). Catalysed by fructose-1,6-bisphosphatase II: glpX (KV394_10860).

[Reaction sequence 2]
1. Pyruvate + Thiamin diphosphate => 2-(alpha-Hydroxyethyl)thiamine diphosphate. Pyruvate + Thiamin diphosphate <=> 2-(alpha-Hydroxyethyl)thiamine diphosphate + CO2 (R00014, EC 1.2.4.1). Catalysed by pyruvate dehydrogenase E1 component: aceE (KV394_14555).
2. 2-(alpha-Hydroxyethyl)thiamine diphosphate + Enzyme N6-(lipoyl)lysine <=> [Dihydrolipoyllysine-residue acetyltransferase] S-acetyldihydrolipoyllysine + Thiamin diphosphate (R03270, EC 1.2.4.1). Catalysed by pyruvate dehydrogenase E1 component: aceE.
3. [Dihydrolipoyllysine-residue acetyltransferase] S-acetyldihydrolipoyllysine <=> Acetyl-CoA + Enzyme N6-(dihydrolipoyl)lysine. Acetyl-CoA + Enzyme N6-(dihydrolipoyl)lysine <=> CoA + [Dihydrolipoyllysine-residue acetyltransferase] S-acetyldihydrolipoyllysine (R02569, EC 2.3.1.12). Catalysed by pyruvate dehydrogenase E2 component (dihydrolipoyllysine-residue acetyltransferase): sucB (KV394_14425).
  Alternative to steps 1-3: Pyruvate => Acetyl-CoA. Pyruvate + CoA + NAD+ <=> Acetyl-CoA + CO2 + NADH + H+ (R00209, EC 1.2.1.104). Catalysed by pyruvate dehydrogenase E1 component: aceE; dihydrolipoyl dehydrogenase: lpdA (KV394_14420), lpdA (KV394_15865); pyruvate dehydrogenase E2 component (dihydrolipoyllysine-residue acetyltransferase): sucB.
4. Enzyme N6-(dihydrolipoyl)lysine <=> Enzyme N6-(lipoyl)lysine. Enzyme N6-(dihydrolipoyl)lysine + NAD+ <=> Enzyme N6-(lipoyl)lysine + NADH + H+ (R07618, EC 1.8.1.4). Catalysed by dihydrolipoyl dehydrogenase: lpdA.

[Further reactions]
  alpha-D-Glucose => alpha-D-Glucose 6-phosphate. ATP + alpha-D-Glucose <=> ADP + alpha-D-Glucose 6-phosphate (R01786, EC 2.7.1.2). Catalysed by glucokinase: KV394_12765.
  Phosphoenolpyruvate => Pyruvate. ATP + Pyruvate <=> ADP + Phosphoenolpyruvate (R00200, EC 2.7.1.40). Catalysed by pyruvate kinase: pyk (KV394_13770).
  beta-D-Glucose => beta-D-Glucose 6-phosphate. ATP + beta-D-Glucose <=> ADP + beta-D-Glucose 6-phosphate (R01600, EC 2.7.1.2). Catalysed by glucokinase: KV394_12765.
  Acetate => Acetyl-CoA. ATP + Acetate + CoA <=> AMP + Diphosphate + Acetyl-CoA (R00235, EC 6.2.1.1). Catalysed by acetyl-CoA synthetase: acs (KV394_00515).
  Acetaldehyde <=> Acetate. Acetaldehyde + NAD+ + H2O <=> Acetate + NADH + H+ (R00710, EC 1.2.1.3). Catalysed by aldehyde dehydrogenase (NAD+): KV394_15375.
  Acetaldehyde <=> Acetate. Acetaldehyde + NADP+ + H2O <=> Acetate + NADPH + H+ (R00711, EC 1.2.1.-). Catalysed by aldehyde dehydrogenase: KV394_05105.
  D-Glucose 1-phosphate <=> alpha-D-Glucose 6-phosphate (R00959, EC 5.4.2.2). Catalysed by phosphoglucomutase: pgm (KV394_02405).

Name of this pathway: Glycolysis / Gluconeogenesis - Microbacterium sufflavum
KEGG pathway msuf00010
Class: Metabolism > Carbohydrate metabolism

[Modules complete in this genome]
  Glycolysis, core module involving three-carbon compounds (M00002)
  Gluconeogenesis, oxaloacetate => fructose-6P (M00003)
  Glycolysis (Embden-Meyerhof pathway), glucose => pyruvate (M00001)
  Pyruvate oxidation, pyruvate => acetyl-CoA (M00307)
